# Two-component system - Mycolicibacterium aichiense
KEGG pathway maic02020
Organism: Mycolicibacterium aichiense (Prokaryotes > Bacteria > Actinomycetota > Mycolicibacterium)
The steps and any description are KEGG's general ones. This genome's genes are matched to them by orthology.
Class: Environmental Information Processing > Signal transduction

[Interactions and regulation (reference wiring, genes placed by orthology)]
Orthophosphate is linked to senX3 (relation type not given).
senX3 activates regX3 by phosphorylation.
regX3 induces expression of MAIC_16690 [ALP], pstS and senX3.
Potassium cation activates kdpD.
kdpD activates kdpE by phosphorylation.
kdpE induces expression of kdpA, kdpB and kdpC.
mprB activates mprA by phosphorylation.
mprA induces expression of MAIC_09650 [pepD]/MAIC_27590 [pepD].
CO is linked to MAIC_21460 [devS]/MAIC_37530 [devS] (relation type not given).
MAIC_21460 [devS]/MAIC_37530 [devS] activates devR/MAIC_08870 [devR]/MAIC_37520 [devR] by phosphorylation.
Nitric oxide is linked to MAIC_21460 [devS]/MAIC_37530 [devS] (relation type not given).
Oxygen is linked to prrB/MAIC_29430 [prrB]/MAIC_53770 [prrB] (relation type not given).
prrB/MAIC_29430 [prrB]/MAIC_53770 [prrB] activates prrA/MAIC_53780 [prrA] by phosphorylation.
trcS_1/trcS_2 activates trcR_1/trcR_2 by phosphorylation.
mtrB activates mtrA by phosphorylation.
mtrA induces expression of dnaA.
glnD activates MAIC_18410 [glnB].
Hydrogen is linked to the complex of hybA + hybC (relation type not given).

[Genes]
MAIC_16690: alkaline phosphatase [K01077; EC 3.1.3.1]
senX3 (MAIC_48850): signal-transduction histidine kinase senX3 [K07768; EC 2.7.13.3]
regX3 (MAIC_48840): sensory transduction protein regX3 [K07776]
pstS (MAIC_07240): phosphate-binding protein PstS [K02040]
htrA (MAIC_41580): serine protease HtrA [K04771; EC 3.4.21.107]
kdpD (MAIC_10550): sensor protein KdpD [K07646; EC 2.7.13.3]
kdpE (MAIC_10540): transcriptional regulatory protein KdpE [K07667]
kdpA (MAIC_10580): potassium-transporting ATPase potassium-binding subunit [K01546]
kdpB (MAIC_10570): potassium-transporting ATPase ATP-binding subunit [K01547; EC 7.2.2.6]
kdpC (MAIC_10560): potassium-transporting ATPase KdpC subunit [K01548]
MAIC_32780: tripartite tricarboxylate transporter TctA [K07793]
MAIC_32790: membrane protein [K07794]
MAIC_32800: C4-dicarboxylate ABC transporter substrate-binding protein [K07795]
MAIC_24120: heme A synthase [K02259; EC 1.17.99.9]
mprB (MAIC_09640): signal transduction histidine-protein kinase/phosphatase MprB [K07653; EC 2.7.13.3]
mprA (MAIC_09630): response regulator MprA [K07669]
MAIC_09650: peptidase S1 [K08372; EC 3.4.21.-]
MAIC_27590: putative serine protease [K08372; EC 3.4.21.-]
mtrB (MAIC_13230): sensor histidine kinase MtrB [K07654; EC 2.7.13.3]
mtrA (MAIC_13220): DNA-binding response regulator MtrA [K07670]
dnaA (MAIC_56440): chromosomal replication initiator protein DnaA [K02313]
prrB (MAIC_08710): sensor-type histidine kinase PrrB [K07655; EC 2.7.13.3]
MAIC_29430: two-component sensor histidine kinase [K07655; EC 2.7.13.3]
MAIC_53770: two-component sensor histidine kinase [K07655; EC 2.7.13.3]
prrA (MAIC_08720): DNA-binding response regulator [K07671]
MAIC_53780: DNA-binding response regulator [K07671]
trcS_1 (MAIC_35380): two-component sensor histidine kinase [K07656; EC 2.7.13.3]
trcS_2 (MAIC_41340): two-component sensor histidine kinase [K07656; EC 2.7.13.3]
trcR_1 (MAIC_35390): DNA-binding response regulator [K07672]
trcR_2 (MAIC_41330): DNA-binding response regulator [K07672]
MAIC_16440: D-alanyl-D-alanine dipeptidase [K08641; EC 3.4.13.22]
MAIC_01120: D-alanyl-D-alanine carboxypeptidase [K07260; EC 3.4.17.14]
MAIC_37120: putative citrate lyase beta subunit [K01644; EC 4.1.3.34]
MAIC_41510: CoA ester lyase [K01644; EC 4.1.3.34]
MAIC_41410: malate dehydrogenase [K00027; EC 1.1.1.38]
MAIC_54530: putative nitrate/nitrite response transcriptional regulatory protein NarL (LuxR family) [K07684]
MAIC_21460: diguanylate cyclase [K07682; EC 2.7.13.3]
MAIC_37530: histidine kinase [K07682; EC 2.7.13.3]
MAIC_08870: DNA-binding response regulator [K07695]
devR (MAIC_21310): transcriptional regulatory protein DevR (DosR) [K07695]
MAIC_37520: DNA-binding response regulator [K07695]
MAIC_04230: conjugal transfer protein [K02283; EC 7.4.2.8]
MAIC_04240: hypothetical protein [K12510]
glnD (MAIC_18420): bifunctional uridylyltransferase/uridylyl-removing enzyme [K00990; EC 2.7.7.59]
MAIC_18410: nitrogen regulatory protein P-II 1 [K04751]
glnT (MAIC_03440): glutamine synthetase [K01915; EC 6.3.1.2]
MAIC_19130: glutamate--ammonia ligase [K01915; EC 6.3.1.2]
glnA3 (MAIC_28990): glutamine synthetase GlnA [K01915; EC 6.3.1.2]
glnA_1 (MAIC_33680): glutamine synthetase 1 [K01915; EC 6.3.1.2]
glnA_2 (MAIC_33780): putative glutamine synthetase 2 [K01915; EC 6.3.1.2]
MAIC_34760: glutamate--ammonia ligase [K01915; EC 6.3.1.2]
MAIC_35620: type III glutamate--ammonia ligase [K01915; EC 6.3.1.2]
glnN (MAIC_36390): glutamine synthetase [K01915; EC 6.3.1.2]
fadA6 (MAIC_05330): acetyl-CoA acetyltransferase [K00626; EC 2.3.1.9]
MAIC_05620: acetyl-CoA acetyltransferase [K00626; EC 2.3.1.9]
MAIC_05900: acetyl-CoA acetyltransferase [K00626; EC 2.3.1.9]
MAIC_07450: acetyl-CoA acetyltransferase [K00626; EC 2.3.1.9]
MAIC_07690: acetyl-CoA acetyltransferase [K00626; EC 2.3.1.9]
fadA (MAIC_08090): acetyl-CoA acetyltransferase [K00626; EC 2.3.1.9]
MAIC_09010: acetyl-CoA acetyltransferase [K00626; EC 2.3.1.9]
MAIC_09450: acetyl-CoA acetyltransferase [K00626; EC 2.3.1.9]
MAIC_12250: transporter [K00626; EC 2.3.1.9]
MAIC_29250: acetyl-CoA acetyltransferase [K00626; EC 2.3.1.9]
MAIC_38130: acetyl-CoA acetyltransferase [K00626; EC 2.3.1.9]
MAIC_38300: acetyl-CoA acetyltransferase [K00626; EC 2.3.1.9]
MAIC_39200: putative acetyl-CoA acetyltransferase [K00626; EC 2.3.1.9]
MAIC_41130: acetyl-CoA acetyltransferase [K00626; EC 2.3.1.9]
MAIC_44220: acetyl-CoA acetyltransferase [K00626; EC 2.3.1.9]
MAIC_52990: acetyl-CoA acetyltransferase [K00626; EC 2.3.1.9]
MAIC_45310: aerobic C4-dicarboxylate transporter [K11103]
hybA (MAIC_17620): hydrogenase [K23548; EC 1.12.99.6]
hybC (MAIC_17630): cytochrome-c3 hydrogenase [K23549; EC 1.12.99.6]
cheR (MAIC_00560): chemotaxis protein R [K00575; EC 2.1.1.80]
MAIC_00570: chemotaxis protein CheB [K03412; EC 3.1.1.61, 3.5.1.44]
MAIC_04100: putative Crp/Fnr-family transriptional regulator [K10914]
MAIC_32200: cytochrome ubiquinol oxidase subunit I [K00425; EC 7.1.1.7]
cydB (MAIC_32210): cytochrome D ubiquinol oxidase subunit II [K00426; EC 7.1.1.7]
MAIC_33950: protein-tyrosine-phosphatase [K25307; EC 3.1.3.48]
MAIC_46560: hypothetical protein [K25307; EC 3.1.3.48]
MAIC_12280: hypothetical protein [K01179; EC 3.2.1.4]
celA1_1 (MAIC_50320): glucanase [K01179; EC 3.2.1.4]
celA1_2 (MAIC_53410): glucanase [K01179; EC 3.2.1.4]
